Malonyl-CoA biosynthesis in Eubacterium callanderi

Class: Lipid metabolism. Proteins placed by automatic annotation (unreviewed entries).

Sub-pathway: malonyl-CoA from acetyl-CoA
Step 1 of 1: biotin carboxylase (EC 6.3.4.14). Genes: ELI_1606 (E3GM22)
  N(6)-biotinyl-L-lysyl-[protein] + hydrogencarbonate + ATP = N(6)-carboxybiotinyl-L-lysyl-[protein] + ADP + phosphate + H(+) [RHEA:13501]
Step 1 of 1: acetyl-CoA carboxytransferase (EC 2.1.3.15). Genes: accD (ELI_1607, E3GM23), accA (ELI_1608, E3GM24)
  N(6)-carboxybiotinyl-L-lysyl-[protein] + acetyl-CoA = N(6)-biotinyl-L-lysyl-[protein] + malonyl-CoA [RHEA:54728]
